# Nutrient uptake > nitrogen assimilation > nitrate uptake system > regulatory factor (NRT3)

Organism: Marchantia polymorpha
Source: MapMan bin assignment (PLAZA 5.0)

Genes assigned to this bin (10):
Mapoly1022s0002, Mapoly0020s0036, Mapoly0020s0047, Mapoly0020s0042, Mapoly0020s0039, Mapoly0112s0029, Mapoly1609s0001, Mapoly0020s0049, Mapoly0054s0096, Mapoly0172s0019

Identifier: 25.1.2.6
Parent bin: Nutrient uptake > nitrogen assimilation > nitrate uptake system
